A KEGG organism pathway
Organism: Aspergillus fumigatus (Eukaryotes > Fungi > Ascomycetes > Eurotiomycetes)
Genes are placed on KEGG's reference pathway by orthology. The organism may not use every step.

Reaction sequence 1 (genes listed for only part of it):
1) (6Z,9Z,12Z,15Z,18Z,21Z)-Tetracosahexaenoyl-CoA => (2E,6Z,9Z,12Z,15Z,18Z,21Z)-Tetracosaheptaenoyl-CoA. (6Z,9Z,12Z,15Z,18Z,21Z)-Tetracosahexaenoyl-CoA + Oxygen <=> (2E,6Z,9Z,12Z,15Z,18Z,21Z)-Tetracosaheptaenoyl-CoA + Hydrogen peroxide (R07934, EC 1.3.3.6). Catalysed by acyl-CoA oxidase: AFUA_7G06090, AFUA_7G06100.
2) (2E,6Z,9Z,12Z,15Z,18Z,21Z)-Tetracosaheptaenoyl-CoA => (3R,6Z,9Z,12Z,15Z,18Z,21Z)-3-Hydroxytetracosahexaenoyl-CoA. Reaction R07935. No gene is listed for this step.
3) (3R,6Z,9Z,12Z,15Z,18Z,21Z)-3-Hydroxytetracosahexaenoyl-CoA => (6Z,9Z,12Z,15Z,18Z,21Z)-3-Oxotetracosahexaenoyl-CoA. Reaction R07936. No gene is listed for this step.
4) (6Z,9Z,12Z,15Z,18Z,21Z)-3-Oxotetracosahexaenoyl-CoA => (4Z,7Z,10Z,13Z,16Z,19Z)-Docosahexaenoyl-CoA. (4Z,7Z,10Z,13Z,16Z,19Z)-Docosahexaenoyl-CoA + Acetyl-CoA <=> CoA + (6Z,9Z,12Z,15Z,18Z,21Z)-3-Oxotetracosahexaenoyl-CoA (R07937, EC 2.3.1.16, 2.3.1.176). Catalysed by acetyl-CoA acyltransferase 1: AFUA_4G10950, AFUA_7G04080; sterol carrier protein 2: AFUA_4G06380.
5) New starting compound: (6Z,9Z,12Z,15Z,18Z)-Tetracosapentaenoyl-CoA => (2E,6Z,9Z,12Z,15Z,18Z)-Tetracosahexaenoyl-CoA. (6Z,9Z,12Z,15Z,18Z)-Tetracosapentaenoyl-CoA + Oxygen <=> (2E,6Z,9Z,12Z,15Z,18Z)-Tetracosahexaenoyl-CoA + Hydrogen peroxide (R07950, EC 1.3.3.6). Catalysed by acyl-CoA oxidase: AFUA_7G06090, AFUA_7G06100.
6) (2E,6Z,9Z,12Z,15Z,18Z)-Tetracosahexaenoyl-CoA => (3R,6Z,9Z,12Z,15Z,18Z)-3-Hydroxytetracosapentaenoyl-CoA. Reaction R07951. No gene is listed for this step.
7) (3R,6Z,9Z,12Z,15Z,18Z)-3-Hydroxytetracosapentaenoyl-CoA => (6Z,9Z,12Z,15Z,18Z)-3-Oxotetracosapentaenoyl-CoA. Reaction R07952. No gene is listed for this step.
8) (6Z,9Z,12Z,15Z,18Z)-3-Oxotetracosapentaenoyl-CoA => (4Z,7Z,10Z,13Z,16Z)-Docosapentaenoyl-CoA. (4Z,7Z,10Z,13Z,16Z)-Docosapentaenoyl-CoA + Acetyl-CoA <=> CoA + (6Z,9Z,12Z,15Z,18Z)-3-Oxotetracosapentaenoyl-CoA (R07953, EC 2.3.1.16, 2.3.1.176). Catalysed by acetyl-CoA acyltransferase 1: AFUA_4G10950, AFUA_7G04080; sterol carrier protein 2: AFUA_4G06380.

Further reactions:
  Palmitoyl-CoA => 3-Oxostearoyl-CoA + CO2 + CoA. Malonyl-CoA + Palmitoyl-CoA <=> 3-Oxostearoyl-CoA + CoA + CO2 (R07758, EC 2.3.1.199). Catalysed by fatty acid elongase 3: AFUA_5G02760.
  3-Oxostearoyl-CoA + NADPH + H+ => NADP+ + 3-Hydroxyoctadecanoyl-CoA. 3-Oxostearoyl-CoA + NADPH + H+ <=> 3-Hydroxyoctadecanoyl-CoA + NADP+ (R07759, EC 1.1.1.330). Catalysed by 17beta-estradiol 17-dehydrogenase / very-long-chain 3-oxoacyl-CoA reductase: AFUA_2G11540.
  3-Hydroxyoctadecanoyl-CoA => (2E)-Octadecenoyl-CoA. 3-Hydroxyoctadecanoyl-CoA <=> (2E)-Octadecenoyl-CoA + H2O (R07760, EC 4.2.1.134). Catalysed by very-long-chain (3R)-3-hydroxyacyl-CoA dehydratase: AFUA_4G10270.
  NADPH + H+ + (2E)-Octadecenoyl-CoA => Stearoyl-CoA. (2E)-Octadecenoyl-CoA + NADPH + H+ <=> Stearoyl-CoA + NADP+ (R07761, EC 1.3.1.93). Catalysed by very-long-chain enoyl-CoA reductase: AFUA_4G10760.
  Stearoyl-CoA => Oleoyl-CoA. Stearoyl-CoA + 2 Ferrocytochrome b5 + Oxygen + 2 H+ <=> Oleoyl-CoA + 2 Ferricytochrome b5 + 2 H2O (R02222, EC 1.14.19.1). Catalysed by stearoyl-CoA desaturase (Delta-9 desaturase): AFUA_7G05920.
  Links Oleoyl-CoA and Linoleoyl-CoA. Oleoyl-CoA + 2 Ferrocytochrome b5 + Oxygen + 2 H+ <=> Linoleoyl-CoA + 2 Ferricytochrome b5 + 2 H2O (R11043, EC 1.14.19.6). Catalysed by omega-6 fatty acid desaturase / acyl-lipid omega-6 desaturase (Delta-12 desaturase): AFUA_1G12530.
  Links Linoleoyl-CoA and (9Z,12Z,15Z)-Octadecatrienoyl-CoA. Linoleoyl-CoA + 2 Ferrocytochrome b5 + Oxygen + 2 H+ <=> (9Z,12Z,15Z)-Octadecatrienoyl-CoA + 2 Ferricytochrome b5 + 2 H2O (R12205, EC 1.14.19.-). Catalysed by bifunctional Delta-12/omega-3 fatty acid desaturase: AFUA_6G03050.
  Palmitoyl-CoA => Palmitoleoyl-CoA. Palmitoyl-CoA + 2 Ferrocytochrome b5 + Oxygen + 2 H+ <=> Palmitoleoyl-CoA + 2 Ferricytochrome b5 + 2 H2O (R12173, EC 1.14.19.1). Catalysed by stearoyl-CoA desaturase (Delta-9 desaturase): AFUA_7G05920.

The pathway described above: Biosynthesis of unsaturated fatty acids - Aspergillus fumigatus
KEGG pathway afm01040
Class: Metabolism > Lipid metabolism

Modules complete in this genome:
  Fatty acid elongation in endoplasmic reticulum (M00415)
